Protein homeostasis > protein quality control > smallHsp holdase chaperone activities
Marchantia polymorpha, MapMan bin assignment (MapMan store resource 538)

Identifier: 19.1.8
Parent bin: Protein homeostasis > protein quality control
Child terms with annotated genes: Protein homeostasis > protein quality control > smallHsp holdase chaperone activities > class-C-II protein (10)

Protein homeostasis > protein quality control > smallHsp holdase chaperone activities > class-C-II protein (10):
- mapoly0010s0141
- mapoly0010s0142
- mapoly0010s0143
- mapoly0010s0144
- mapoly0010s0145
- mapoly0022s0113
- mapoly0038s0070
- mapoly0045s0028
- mapoly0045s0083
- mapoly0045s0084
